Multi-process regulation > calcium-dependent signalling
Manihot esculenta, MapMan bin assignment (MapMan store resource 540)

Identifier: 27.8
Parent bin: Multi-process regulation
Child terms with annotated genes: Multi-process regulation > calcium-dependent signalling > calcium sensor (CaM) (5); Multi-process regulation > calcium-dependent signalling > calcium sensor (CML) (77); Multi-process regulation > calcium-dependent signalling > SnRK2-interacting calcium sensor activities (10); Multi-process regulation > calcium-dependent signalling > calcium sensor and kinase (CPK) (29); Multi-process regulation > calcium-dependent signalling > calcium sensor and kinase (CCaMK) (1); Multi-process regulation > calcium-dependent signalling > CBL-CIPK calcium sensor and kinase complex (37); Multi-process regulation > calcium-dependent signalling > calmodulin lysine N-methyltransferase (CaMKMT) (2)

Multi-process regulation > calcium-dependent signalling > calcium sensor (CaM) (5):
- LOC110616230 (calmodulin-7)
- LOC110620218 (calmodulin-7)
- LOC110623042 (calmodulin-7)
- LOC110623465 (calmodulin-7)
- manes.01g002400

Multi-process regulation > calcium-dependent signalling > calcium sensor (CML) (77):
- LOC110599724 (polcalcin Ole e 3)
- LOC110599779 (calcium-dependent protein kinase 10)
- LOC110600212 (probable calcium-binding protein CML15)
- LOC110600306 (probable calcium-binding protein CML45)
- LOC110600835 (probable calcium-binding protein CML22)
- LOC110601246 (probable calcium-binding protein CML25)
- LOC110601277 (calmodulin-like protein 11)
- LOC110601374 (calcium-dependent protein kinase 26)
- LOC110601763 (calcium-binding protein CML38)
- LOC110602134 (calcium-dependent protein kinase 33)
- LOC110604683 (polcalcin Bet v 4)
- LOC110605001 (probable calcium-binding protein CML25)
- LOC110605619 (calcium-binding protein CML38)
- LOC110606397 (probable calcium-binding protein CML44)
- LOC110606564 (calcium-dependent protein kinase 29)
- LOC110606929 (probable calcium-binding protein CML41)
- LOC110607114 (calcium-dependent protein kinase 11)
- LOC110607667 (probable calcium-binding protein CML46)
- LOC110608491 (probable calcium-binding protein CML23)
- LOC110608568 (calcium-dependent protein kinase 11)
- LOC110608631 (calcium-dependent protein kinase 17)
- LOC110609496 (probable calcium-binding protein CML13)
- LOC110609991 (calcium-dependent protein kinase 1)
- LOC110610096 (probable calcium-binding protein CML44)
- LOC110610442 (calcium-dependent protein kinase 26)
- LOC110611260 (calcium-dependent protein kinase 33)
- LOC110612208 (calmodulin-like protein 11)
- LOC110613077 (calmodulin-like protein 3)
- LOC110613804 (calcium-dependent protein kinase 24)
- LOC110613812 (probable calcium-binding protein CML48)
- LOC110614310 (probable calcium-binding protein CML15)
- LOC110614734 (calcium-binding protein CML37)
- LOC110615167 (calmodulin-like protein 8)
- LOC110615694 (probable calcium-binding protein CML21)
- LOC110616230 (calmodulin-7)
- LOC110616468 (calcium-binding protein CML37)
- LOC110616856 (calmodulin-like protein 3)
- LOC110616940 (probable calcium-binding protein CML27)
- LOC110617801 (probable calcium-binding protein CML23)
- LOC110618071 (probable calcium-binding protein CML15)
- LOC110619512 (calmodulin-like protein 30)
- LOC110620152 (calcium-dependent protein kinase 26)
- LOC110620218 (calmodulin-7)
- LOC110620505 (probable calcium-binding protein CML43)
- LOC110620561 (calmodulin-like protein 11)
- LOC110621015 (calcium-dependent protein kinase 13)
- LOC110621384 (calcium-dependent protein kinase 20)
- LOC110621493 (probable calcium-binding protein CML46)
- LOC110621705 (probable calcium-binding protein CML36)
- LOC110621870 (probable calcium-binding protein CML36)
- LOC110622328 (calmodulin-like protein 11)
- LOC110622425 (probable calcium-binding protein CML43)
- LOC110622966 (probable calcium-binding protein CML18)
- LOC110623042 (calmodulin-7)
- LOC110623137 (calcium-binding protein CBP)
- LOC110623465 (calmodulin-7)
- LOC110623537 (calmodulin-like protein 11)
- LOC110625073 (calmodulin-like protein 30)
- LOC110626405 (calcium-dependent protein kinase 24)
- LOC110626485 (probable calcium-binding protein CML48)
- LOC110627355 (caltractin)
- LOC110628256 (calcium-dependent protein kinase SK5)
- LOC110628605 (probable calcium-binding protein CML41)
- LOC110628669 (probable calcium-binding protein CML13)
- LOC110628683 (calmodulin-like protein 3)
- LOC110628996 (caltractin)
- LOC110629121 (calcium-dependent protein kinase 17)
- LOC110629249 (polcalcin Aln g 4)
- LOC110629492 (calmodulin-like protein 30)
- LOC110629517 (probable calcium-binding protein CML41)
- LOC110629610 (probable calcium-binding protein CML41)
- LOC110629778 (calcium-dependent protein kinase SK5)
- LOC110630759 (calmodulin-like protein 3)
- LOC110630947 (probable calcium-binding protein CML26)
- manes.01g002400
- manes.09g018000
- manes.09g041800

Multi-process regulation > calcium-dependent signalling > SnRK2-interacting calcium sensor activities (10):
LOC110614164 LOC110620392 LOC110622113 LOC110623331 LOC110623896 LOC110630544 manes.11g078000 manes.12g056900 manes.s103800 manes.s103900

Multi-process regulation > calcium-dependent signalling > calcium sensor and kinase (CPK) (29):
- LOC110599779 (calcium-dependent protein kinase 10)
- LOC110600160 (calcium-dependent protein kinase 8)
- LOC110601374 (calcium-dependent protein kinase 26)
- LOC110601937 (calcium-dependent protein kinase 28)
- LOC110602134 (calcium-dependent protein kinase 33)
- LOC110603563 (calcium-dependent protein kinase 21)
- LOC110606564 (calcium-dependent protein kinase 29)
- LOC110607114 (calcium-dependent protein kinase 11)
- LOC110608568 (calcium-dependent protein kinase 11)
- LOC110608631 (calcium-dependent protein kinase 17)
- LOC110609327 (calcium-dependent protein kinase 28)
- LOC110609991 (calcium-dependent protein kinase 1)
- LOC110610442 (calcium-dependent protein kinase 26)
- LOC110611260 (calcium-dependent protein kinase 33)
- LOC110613804 (calcium-dependent protein kinase 24)
- LOC110617552 (calcium-dependent protein kinase 8)
- LOC110620152 (calcium-dependent protein kinase 26)
- LOC110621015 (calcium-dependent protein kinase 13)
- LOC110621059 (calcium-dependent protein kinase 32)
- LOC110621384 (calcium-dependent protein kinase 20)
- LOC110622713 (calcium-dependent protein kinase 13)
- LOC110622829 (calcium-dependent protein kinase 32)
- LOC110624151 (calcium-dependent protein kinase 1)
- LOC110626405 (calcium-dependent protein kinase 24)
- LOC110626456 (calcium-dependent protein kinase 1)
- LOC110628256 (calcium-dependent protein kinase SK5)
- LOC110629121 (calcium-dependent protein kinase 17)
- LOC110629778 (calcium-dependent protein kinase SK5)
- manes.09g041800

Multi-process regulation > calcium-dependent signalling > calcium sensor and kinase (CCaMK) (1):
- LOC110624655 (calcium and calcium/calmodulin-dependent serine/threonine-protein kinase)

Multi-process regulation > calcium-dependent signalling > CBL-CIPK calcium sensor and kinase complex (37):
LOC110599829, LOC110601009, LOC110601030, LOC110602980, LOC110603797, LOC110603819, LOC110604401, LOC110605105, LOC110605141, LOC110605142, LOC110605547, LOC110606416, LOC110606593, LOC110608636, LOC110609578, LOC110610282, LOC110610543, LOC110610940, LOC110614127, LOC110615269, LOC110616880, LOC110617298, LOC110617425, LOC110619255, LOC110620905,
LOC110620906, LOC110621018, LOC110621879, LOC110622507, LOC110625181, LOC110626298, LOC110626429, LOC110627167, LOC110628859, LOC122721728, manes.15g124600, manes.s053500

Multi-process regulation > calcium-dependent signalling > calmodulin lysine N-methyltransferase (CaMKMT) (2):
- manes.01g147000
- LOC110609829 (calmodulin-lysine N-methyltransferase)
